Acetylcholine synthesis
Sus scrofa pathway, WikiPathways WP528
This pathway was inferred from Homo sapiens pathway WP528.gpml (WP528_r139266) with a 85.0% conversion rate.
Classified as: acetylcholine metabolic pathway; cholinergic neuron

Acetylcholine is an important neurotransmitter. It can be rapidly released in the synaptic cleft upon activation of the neuron. In the synaptic cleft the compound is degraded rapidly into choline and acetate, this is essential for proper neuronal functioning. Choline and Acetate are taken up into the cytosol and recycled for the next activation.

Steps of the pathway (the order is not curated; it follows the arrows of the diagram):
1. [Glycolysis] leads to Pyruvate
2. Pyruvate leads to Acetyl CoA (catalysed by (PDHA2, PDHA1))
3. Acetyl CoA leads to Acetylcholine (catalysed by CHAT)
4. Acetylcholine -- Choline (catalysed by ACHE)
5. Choline leads to Choline
6. Choline leads to Phosphorylcholine (catalysed by CHKA)
7. Choline leads to Acetylcholine (catalysed by CHAT)
8. Phosphorylcholine leads to Cytidine diphosphate choline (catalysed by PCYT1A)
9. Phosphorylcholine leads to Choline
10. Cytidine diphosphate choline leads to Phosphatidylethanolamine
11. Phosphatidylethanolamine leads to Phosphatidylcholine (catalysed by PEMT)
12. Phosphatidylcholine leads to Glycerophosphocholine
13. Glycerophosphocholine leads to Choline
14. Acetate leads to Acetyl CoA
15. Acetate -- Acetylcholine (catalysed by ACHE)

Gene products (7): PCYT1A, PDHA2, ACHE, PDHA1, PEMT, CHKA, CHAT

Small molecules: Cytidine diphosphate choline (HMDB0001413), Phosphatidylethanolamine (HMDB0060501), Phosphorylcholine (HMDB0001565), Acetylcholine (CAS 51-84-3), Choline (CAS 62-49-7), Glycerophosphocholine (CAS 28319-77-9), Phosphatidylcholine (HMDB0000564), Pyruvate (HMDB0000243), Acetyl CoA (CAS 72-89-9), Acetate (CAS 64-19-7)

Linked pathways: Glycolysis
References:
- Blusztajn JK et al. (1983) Choline and cholinergic neurons. Science. PMID 6867732